Pathway: Other glycan degradation - Candidatus Pelagisphaera phototrophica
KEGG pathway ppht00511
Organism: Candidatus Pelagisphaera phototrophica (Prokaryotes > Bacteria > Verrucomicrobiota > Pelagisphaera)
Derived from the reference map by orthology, which does not show that the pathway is active here.
Class: Metabolism > Glycan biosynthesis and metabolism

Genes:
  GA004_05025: glycoside hydrolase [K01186; EC 3.2.1.18]
  GA004_10660: glycoside hydrolase [K01186; EC 3.2.1.18]
  GA004_08615: N(4)-(beta-N-acetylglucosaminyl)-L-asparaginase [K01444; EC 3.5.1.26]
